A KEGG organism pathway
Organism: Struthio camelus australis (South African ostrich) (Eukaryotes > Animals > Birds > Palaeognathae)
Genes are placed on KEGG's reference pathway by orthology. The organism may not use every step.

## Reaction sequence 1 (genes listed for only part of it)
1) Heparan sulfate <=> (GlcA)2 (GlcN)1 (GlcNAc)1 (LIdoA)1 (S)4. Heparan sulfate + H2O <=> Heparan sulfate + G13034 (R07811, EC 3.2.1.166). Catalysed by heparanase: HPSE (104145179).
2) (GlcA)2 (GlcN)1 (GlcNAc)1 (LIdoA)1 (S)4 => (GlcA)2 (GlcN)1 (GlcNAc)1 (LIdoA)1 (S)3. G13034 + H2O <=> G13035 + Sulfate (R07812, EC 3.1.6.13). Catalysed by iduronate 2-sulfatase: IDS (104142201).
3) (GlcA)2 (GlcN)1 (GlcNAc)1 (LIdoA)1 (S)3 => (GlcA)2 (GlcN)1 (GlcNAc)1 (S)3. G13035 + H2O <=> G13036 + L-Iduronic acid (R07813, EC 3.2.1.76). Catalysed by L-iduronidase: IDUA (104152285).
4) (GlcA)2 (GlcN)1 (GlcNAc)1 (S)3 => (GlcA)2 (GlcN)1 (GlcNAc)1 (S)2. G13036 + H2O <=> G13037 + Sulfate (R07814, EC 3.10.1.1). Catalysed by N-sulfoglucosamine sulfohydrolase: SGSH (104149183).
5) (GlcA)2 (GlcN)1 (GlcNAc)1 (S)2 => (GlcA)2 (GlcNAc)2 (S)2. Acetyl-CoA + G13037 <=> CoA + G13038 (R07815, EC 2.3.1.78). Catalysed by heparan-alpha-glucosaminide N-acetyltransferase: HGSNAT (104152107).
6) (GlcA)2 (GlcNAc)2 (S)2 => (GlcA)2 (GlcNAc)1 (S)2. G13038 + H2O <=> G13039 + N-Acetyl-D-glucosamine (R07816, EC 3.2.1.50). Catalysed by alpha-N-acetylglucosaminidase: NAGLU (104143587).
7) (GlcA)2 (GlcNAc)1 (S)2 => (GlcA)2 (GlcNAc)1 (S)1. Reaction R07817. No gene is listed for this step.
8) (GlcA)2 (GlcNAc)1 (S)1 => (GlcA)1 (GlcNAc)1 (S)1. G13040 + H2O <=> G09660 + D-Glucuronate (R07818, EC 3.2.1.31). Catalysed by beta-glucuronidase: GUSB (104144715).
9) (GlcA)1 (GlcNAc)1 (S)1 => (GlcA)1 (GlcNAc)1. G09660 + H2O <=> G02632 + Sulfate (R07819, EC 3.1.6.14). Catalysed by N-acetylglucosamine-6-sulfatase: GNS (104142059).

## Reaction sequence 2 (genes listed for only part of it)
1) Keratan sulfate => (Gal)2 (GlcNAc)2 (S)3. Reaction R07805. No gene is listed for this step.
2) (Gal)2 (GlcNAc)2 (S)3 => (Gal)2 (GlcNAc)2 (S)2. G01945 + H2O <=> G01977 + Sulfate (R07806, EC 3.1.6.4). Catalysed by N-acetylgalactosamine-6-sulfatase: GALNS (104145362).
3) (Gal)2 (GlcNAc)2 (S)2 => (Gal)1 (GlcNAc)2 (S)2. G01977 + H2O <=> G13073 + D-Galactose (R07807, EC 3.2.1.23). Catalysed by beta-galactosidase: GLB1 (104147254).
4) (Gal)1 (GlcNAc)2 (S)2 => (Gal)1 (GlcNAc)2 (S)1. G13073 + H2O <=> G13074 + Sulfate (R07808, EC 3.1.6.14). Catalysed by N-acetylglucosamine-6-sulfatase: GNS.
5) (Gal)1 (GlcNAc)2 (S)1 => (Gal)1 (GlcNAc)1 (S)1. G13074 + H2O <=> G01391 + N-Acetyl-D-glucosamine (R07809, EC 3.2.1.52). Catalysed by hexosaminidase: HEXB (104152934), HEXA (104144610).
Alternative to steps 4-5: (Gal)1 (GlcNAc)2 (S)2 => (Gal)1 (GlcNAc)1 (S)1. G13073 + H2O <=> G01391 + N-Acetyl-D-glucosamine 6-sulfate (R07810, EC 3.2.1.52). Catalysed by hexosaminidase: HEXB, HEXA.

## Reaction sequence 3 (genes listed for only part of it)
1) Dermatan sulfate => (GalNAc)2 (GlcA)1 (LIdoA)1 (S)3. Reaction R07820. No gene is listed for this step.
2) (GalNAc)2 (GlcA)1 (LIdoA)1 (S)3 => (GalNAc)2 (GlcA)1 (LIdoA)1 (S)2. G13041 + H2O <=> G13042 + Sulfate (R07821, EC 3.1.6.13). Catalysed by iduronate 2-sulfatase: IDS.
3) (GalNAc)2 (GlcA)1 (LIdoA)1 (S)2 => (GalNAc)2 (GlcA)1 (S)2. G13042 + H2O <=> G12336 + L-Iduronic acid (R07822, EC 3.2.1.76). Catalysed by L-iduronidase: IDUA.
4) (GalNAc)2 (GlcA)1 (S)2 => (GalNAc)2 (GlcA)1 (S)1. G12336 + H2O <=> G13043 + Sulfate (R07823, EC 3.1.6.12). Catalysed by arylsulfatase B: ARSB (104152955).
5) (GalNAc)2 (GlcA)1 (S)1 => DWA-2. G13043 + H2O <=> DWA-2 + N-Acetylgalactosamine (R07824, EC 3.2.1.35). Catalysed by hyaluronoglucosaminidase: SPAM1 (104152146), HYAL4 (104152155), HYAL1 (104147012), HYAL2 (104147033), HYAL3 (104142896).

## Further reactions
(GalNAc)2 (GlcA)1 (S)2 => DWA-2. G12336 + H2O <=> DWA-2 + N-Acetylgalactosamine 4-sulfate (R07825, EC 3.2.1.35). Catalysed by hyaluronoglucosaminidase: SPAM1, HYAL4, HYAL1, HYAL2, HYAL3.
Hyaluronic acid => (GlcA)2 (GlcNAc)2. Hyaluronic acid + H2O <=> Hyaluronic acid + G00526 (R10905, EC 3.2.1.35). Catalysed by hyaluronoglucosaminidase: SPAM1, HYAL4, HYAL1, HYAL2, HYAL3.
(GlcA)2 (GlcNAc)2 => (GlcA)1 (GlcNAc)2. G00526 + H2O <=> G00711 + D-Glucuronate (R10830, EC 3.2.1.31). Catalysed by beta-glucuronidase: GUSB.

This pathway is Glycosaminoglycan degradation - Struthio camelus australis (South African ostrich).
KEGG pathway scam00531
Class: Metabolism > Glycan biosynthesis and metabolism

## Modules complete in this genome
Dermatan sulfate degradation (M00076)
Chondroitin sulfate degradation (M00077)
Heparan sulfate degradation (M00078)
Keratan sulfate degradation (M00079)
